A KEGG organism pathway
Organism: Mycobacterium cookii (Prokaryotes > Bacteria > Actinomycetota > Mycobacterium)
The steps and any description are KEGG's general ones. This genome's genes are matched to them by orthology.

Reaction sequence 1:
Step 1: D-Glucose 1-phosphate => dTDP-glucose. dTTP + D-Glucose 1-phosphate <=> Diphosphate + dTDP-glucose (R02328, EC 2.7.7.24). Catalysed by glucose-1-phosphate thymidylyltransferase: rmlA (MCOO_37100).
Step 2: dTDP-glucose => dTDP-4-oxo-6-deoxy-D-glucose. dTDP-glucose <=> dTDP-4-oxo-6-deoxy-D-glucose + H2O (R06513, EC 4.2.1.46). Catalysed by dTDP-glucose 4,6-dehydratase: MCOO_26610, rmlB1 (MCOO_42630).
Step 3: dTDP-4-oxo-6-deoxy-D-glucose <=> dTDP-4-dehydro-beta-L-rhamnose (R06514, EC 5.1.3.13). Catalysed by dTDP-4-dehydrorhamnose 3,5-epimerase: rfbC (MCOO_21550), rmlC (MCOO_42620).
Step 4: dTDP-4-dehydro-beta-L-rhamnose => dTDP-L-rhamnose. dTDP-L-rhamnose + NADP+ <=> dTDP-4-dehydro-beta-L-rhamnose + NADPH + H+ (R02777, EC 1.1.1.133). Catalysed by dTDP-4-dehydrorhamnose reductase: rmlD (MCOO_44590).

Reaction sequence 2 (genes listed for only part of it):
Step 1: D-Glucose 1-phosphate <=> CDP-glucose. CTP + D-Glucose 1-phosphate <=> Diphosphate + CDP-glucose (R00956, EC 2.7.7.33). Catalysed by glucose-1-phosphate cytidylyltransferase: MCOO_21250.
Step 2: CDP-glucose => CDP-4-dehydro-6-deoxy-D-glucose. CDP-glucose <=> CDP-4-dehydro-6-deoxy-D-glucose + H2O (R02426, EC 4.2.1.45). Catalysed by CDP-glucose 4,6-dehydratase: rfbG (MCOO_21400).
Step 3: CDP-4-dehydro-6-deoxy-D-glucose => CDP-4-dehydro-3,6-dideoxy-D-glucose. Reaction R03391 or R03392. No gene is listed for this step.
Step 4: CDP-4-dehydro-3,6-dideoxy-D-glucose => CDP-3,6-dideoxy-D-glucose. Reaction R04265. No gene is listed for this step.
Step 5: CDP-3,6-dideoxy-D-glucose <=> CDP-3,6-dideoxy-D-mannose (R04266, EC 5.1.3.10). Catalysed by CDP-paratose 2-epimerase: rfbE (MCOO_26540).

Further reactions:
UDP-glucose => UDP-glucuronate. UDP-glucose + H2O + 2 NAD+ <=> UDP-glucuronate + 2 NADH + 2 H+ (R00286, EC 1.1.1.22). Catalysed by UDPglucose 6-dehydrogenase: ugd (MCOO_21280), MCOO_26620, udgA (MCOO_37080).
D-Glucose 1-phosphate <=> UDP-glucose. UTP + D-Glucose 1-phosphate <=> Diphosphate + UDP-glucose (R00289, EC 2.7.7.9). Catalysed by UTP--glucose-1-phosphate uridylyltransferase: galU (MCOO_22240).
N-Acetyl-alpha-D-glucosamine 1-phosphate => UDP-N-acetyl-alpha-D-glucosamine. UTP + N-Acetyl-alpha-D-glucosamine 1-phosphate <=> Diphosphate + UDP-N-acetyl-alpha-D-glucosamine (R00416, EC 2.7.7.23). Catalysed by bifunctional UDP-N-acetylglucosamine pyrophosphorylase / glucosamine-1-phosphate N-acetyltransferase: glmU (MCOO_21600).

Other genes on the map:
galE1 (MCOO_27980): UDP-glucose 4-epimerase [K01784; EC 5.1.3.2]
MCOO_39430: hypothetical protein [K01784; EC 5.1.3.2]
glf (MCOO_30430): UDP-galactopyranose mutase [K01854; EC 5.4.99.9]
MCOO_46060: dehydratase [K08679; EC 5.1.3.6]
manA (MCOO_44700): mannose-6-phosphate isomerase, class I [K01809; EC 5.3.1.8]
pmmB (MCOO_44080): phosphomannomutase PmmB [K01840; EC 5.4.2.8]
manB (MCOO_44680): phosphomannomutase/phosphoglucomutase [K01840; EC 5.4.2.8]

Compounds on the reference map, across all species:
UDP-glucose; UDP-N-acetyl-alpha-D-glucosamine; UDP-alpha-D-galactose; D-Fructose 6-phosphate; GDP-mannose; D-Glucose 1-phosphate; CMP-N-acetylneuraminate; UDP-glucuronate; UDP-N-acetyl-D-galactosamine; N-Acetylneuraminate; D-Mannose 6-phosphate; GDP-L-fucose; CDP-glucose; UDP-D-galacturonate; D-Mannose 1-phosphate; N-Acetyl-D-mannosamine; dTDP-4-dehydro-beta-L-rhamnose; dTDP-glucose; UDP-N-acetyl-D-mannosamine; CDP-4-dehydro-6-deoxy-D-glucose; GDP-4-dehydro-6-deoxy-D-mannose; CDP-abequose; UDP-L-iduronate; GDP-6-deoxy-D-talose; GDP-6-deoxy-D-mannose; dTDP-6-deoxy-beta-L-talose; dTDP-L-rhamnose; CDP-3,6-dideoxy-D-glucose; CDP-3,6-dideoxy-D-mannose; UDP-alpha-D-galactofuranose; dTDP-4-amino-4,6-dideoxy-D-glucose; CDP-4-dehydro-3,6-dideoxy-D-glucose; dTDP-4-amino-4,6-dideoxy-D-galactose; N-Acetyl-alpha-D-glucosamine 1-phosphate; UDP-N-acetyl-2-amino-2-deoxy-D-glucuronate; UDP-2-acetamido-4-dehydro-2,6-dideoxyglucose; UDP-2-acetamido-4-amino-2,4,6-trideoxy-alpha-D-glucose; dTDP-4-acetamido-4,6-dideoxy-D-glucose; UDP-N-acetyl-D-mannosaminouronate; dTDP-D-fucose; dTDP-4-oxo-6-deoxy-D-glucose; dTDP-3-oxo-6-deoxy-D-glucose; dTDP-3-amino-3,6-dideoxy-D-glucose; UDP-N-acetyl-D-galactosaminuronic acid; CDP-4-dehydro-3,6-dideoxy-D-glucose epimer; CDP-ascarylose; UDP-2,3-diacetamido-2,3-dideoxy-alpha-D-glucuronate; UDP-2,3-diacetamido-2,3-dideoxy-alpha-D-mannuronate; UDP-2-acetamido-2,6-dideoxy-beta-L-arabino-hexos-4-ulose; dTDP-3-amino-3,6-dideoxy-alpha-D-galactopyranose; dTDP-3-dehydro-6-deoxy-alpha-D-galactopyranose; UDP-4-amino-4,6-dideoxy-N-acetyl-beta-L-altrosamine; UDP-2,4-bis(acetamido)-2,4,6-trideoxy-beta-L-altropyranose; 2,4-Bis(acetamido)-2,4,6-trideoxy-beta-L-altropyranose; Pseudaminic acid; CMP-pseudaminic acid; dTDP-3-acetamido-3,6-dideoxy-alpha-D-galactopyranose; UDP-2-acetamido-3-amino-2,3-dideoxy-alpha-D-glucuronate; UDP-2-acetamido-2-deoxy-alpha-D-ribo-hex-3-uluronate; dTDP-4-acetamido-4,6-dideoxy-alpha-D-galactose; GDP-4-dehydro-3,6-dideoxy-alpha-D-mannose; GDP-beta-L-colitose; GDP-4-amino-4,6-dideoxy-alpha-D-mannose; GDP-4-acetamido-4,6-dideoxy-alpha-D-mannose; dTDP-alpha-D-fucofuranose; UDP-2-acetamido-2,6-dideoxy-beta-L-talose; UDP-2-acetamido-2,6-dideoxy-beta-L-lyxo-4-hexulose; UDP-N-acetyl-beta-L-fucosamine; UDP-2-acetamido-2-deoxy-alpha-D-galacturonamide; UDP-2,3-dideoxy-2-acetamido-3-acetamidino-alpha-D-mannuronic acid; UDP-2-acetamido-4-(D-alanylamino)-2,4,6-trideoxy-alpha-D-glucopyranose; UDP-2-acetamido-4-(D-alanylamino)-2,4,6-trideoxy-alpha-D-mannopyranose; 2-Acetamido-4-(D-alanylamino)-2,4,6-trideoxy-D-mannopyranose; 5-N-Acetyl-7-N-(D-alanyl)-legionaminic acid; CMP-5-N-acetyl-7-N-(D-alanyl)-legionaminic acid; UDP-2,4-diacetamido-2,4,6-trideoxy-beta-L-idose; UDP-2,4-diacetamido-2,4,6-trideoxy-beta-L-gulose; 2,4-Diacetamido-2,4,6-trideoxy-beta-L-gulose; 5,7-Diacetamido-3,5,7,9-tetradeoxy-L-glycero-D-galacto-non-2-ulosonic acid; CMP-5,7-diacetamido-3,5,7,9-tetradeoxy-L-glycero-D-galacto-non-2-ulosonic acid; dTDP-3-acetamido-3,6-dideoxy-alpha-D-glucose; UDP-2-acetamido-2,6-dideoxy-beta-L-mannose; UDP-2-acetamido-2,6-dideoxy-beta-L-glucose; UDP-2-acetamido-2,6-dideoxy-alpha-D-galactose; UDP-2-acetamido-2,6-dideoxy-alpha-D-glucose; UDP-2,6-dideoxy-2-acetamidino-beta-L-galactose; UDP-4-amino-4,6-dideoxy-N-acetyl-beta-L-idosamine; GDP-N-formyl-alpha-D-perosamine; UDP-2-acetamido-4-amino-2,4,6-trideoxy-D-galactose; UDP-2-acetamido-2-deoxy-L-altruronic acid

Name of this pathway: O-Antigen nucleotide sugar biosynthesis - Mycobacterium cookii
KEGG pathway mcoo00541
Class: Metabolism > Glycan biosynthesis and metabolism

The O-antigen is a repetitive glycan polymer with a repeat unit of two to six sugar residues, and comprises the outermost and immunogenic domain of the lipopolysaccharide (map00540). Most of the sugar residues are derived from nucleotide sugars and the genes for their biosynthesis seem to be well conserved among Gram-negative bacterial species. They include UDP-sugars synthesized from Glc-1P via UDP-Glc or from GlcNAc-1P via UDP-GlcNAc, GDP-sugars synthesized from Fru-6P via GDP-Man, and dTDP-sugars and CDP-sugars synthesized from Glc-1P via dTDP-Glc and CDP-Glc, respectively. CMP-sugars are also synthesized from UDP-GlcNAc. The O-antigen nucleotide sugar biosynthesis genes often form gene clusters with glycosyltransferase genes and other processing genes such as for translocation and polymerization.

Modules complete in this genome:
dTDP-L-Rha biosynthesis, Glc-1P => dTDP-L-Rha (M00793)

Related pathways:
Amino sugar and nucleotide sugar metabolism
